Carbamoyl phosphate degradation in Butyrivibrio hungatei

Class: Metabolic intermediate metabolism. Proteins placed by automatic annotation (unreviewed entries).

Sub-pathway: CO(2) and NH(3) from carbamoyl phosphate
Step 1 of 1: carbamate kinase (EC 2.7.2.2). Genes: bhn_I0198 (A0A1D9NYG3), SAMN02910451_01819 (A0A1G5E7W0)
  hydrogencarbonate + NH4(+) + ATP = carbamoyl phosphate + ADP + H2O + H(+) [RHEA:10152]
